Organism: Hordeum vulgare subsp. vulgare
Source: BarleyCyc enzyme list, placed on PMN pathways by enzyme name (computationally predicted pathway/genome database)

Reactions in order:
1. a 1-phosphatidyl-1D-myo-inositol 4,5-bisphosphate + H2O => a 1,2-diacyl-sn-glycerol + D-myo-inositol (1,4,5)-trisphosphate + H+ (EC 3.1.4.11)
   enzyme: 1-phosphatidylinositol-4,5-bisphosphate phosphodiesterase, encoded by HORVU.MOREX.r3.1HG0015110, HORVU.MOREX.r3.1HG0015130, HORVU.MOREX.r3.5HG0450240, HORVU.MOREX.r3.6HG0620180, HORVU.MOREX.r3.5HG0466320, HORVU.MOREX.r3.2HG0107960, HORVU.MOREX.r3.4HG0385050
2. a phosphatidylcholine + H2O => phosphocholine + a 1,2-diacyl-sn-glycerol + H+ (EC 3.1.4.3)
   enzyme: phosphatidylcholine phosphohydrolase, encoded by HORVU.MOREX.r3.5HG0527960, HORVU.MOREX.r3.7HG0752530, HORVU.MOREX.r3.3HG0322080, HORVU.MOREX.r3.1HG0085590, HORVU.MOREX.r3.3HG0232030
3. a phosphatidylcholine + H2O => a 1-lysophosphatidylcholine + a fatty acid + H+ (EC 3.1.1.32)
   enzyme: phospholipase A1, encoded by HORVU.MOREX.r3.3HG0276120, HORVU.MOREX.r3.3HG0276130, HORVU.MOREX.r3.3HG0276230, HORVU.MOREX.r3.2HG0118060, HORVU.MOREX.r3.3HG0284220, HORVU.MOREX.r3.5HG0495600, HORVU.MOREX.r3.3HG0299110, HORVU.MOREX.r3.3HG0306050, HORVU.MOREX.r3.2HG0140060, HORVU.MOREX.r3.3HG0314780, HORVU.MOREX.r3.1HG0075610, HORVU.MOREX.r3.3HG0323260, HORVU.MOREX.r3.3HG0323270, HORVU.MOREX.r3.1HG0089140, HORVU.MOREX.r3.5HG0427650, HORVU.MOREX.r3.1HG0059850, HORVU.MOREX.r3.1HG0090850, HORVU.MOREX.r3.1HG0062630, HORVU.MOREX.r3.1HG0090920, HORVU.MOREX.r3.6HG0599410, HORVU.MOREX.r3.1HG0064740, HORVU.MOREX.r3.1HG0067090, HORVU.MOREX.r3.7HG0705980, HORVU.MOREX.r3.2HG0190630, HORVU.MOREX.r3.4HG0364120, HORVU.MOREX.r3.5HG0481030, HORVU.MOREX.r3.2HG0114390
4. a phosphatidylcholine + H2O => a 2-lysophosphatidylcholine + a fatty acid + H+ (EC 3.1.1.4)
   enzyme: phosphatidylcholine sn-2 acylhydrolase, encoded by HORVU.MOREX.r3.4HG0390450, HORVU.MOREX.r3.4HG0391160, HORVU.MOREX.r3.2HG0117210, HORVU.MOREX.r3.7HG0734450, HORVU.MOREX.r3.7HG0735700, HORVU.MOREX.r3.2HG0122900, HORVU.MOREX.r3.4HG0403360, HORVU.MOREX.r3.4HG0403430, HORVU.MOREX.r3.5HG0508610, HORVU.MOREX.r3.3HG0299110, HORVU.MOREX.r3.7HG0742240, HORVU.MOREX.r3.7HG0742320, HORVU.MOREX.r3.2HG0131970, HORVU.MOREX.r3.1HG0006630, HORVU.MOREX.r3.5HG0532190, HORVU.MOREX.r3.5HG0532200, HORVU.MOREX.r3.7HG0664780, HORVU.MOREX.r3.1HG0012620, HORVU.MOREX.r3.6HG0540010, HORVU.MOREX.r3.1HG0017700, HORVU.MOREX.r3.1HG0075610, HORVU.MOREX.r3.4HG0336570, HORVU.MOREX.r3.6HG0599410, HORVU.MOREX.r3.5HG0429900, HORVU.MOREX.r3.4HG0339600, HORVU.MOREX.r3.1HG0070440, HORVU.MOREX.r3.7HG0749900, HORVU.MOREX.r3.2HG0197870, HORVU.MOREX.r3.4HG0348530, HORVU.MOREX.r3.2HG0211620, HORVU.MOREX.r3.3HG0222550, HORVU.MOREX.r3.3HG0222590, HORVU.MOREX.r3.7HG0639740, HORVU.MOREX.r3.3HG0223940, HORVU.MOREX.r3.5HG0481030
5. a phosphatidylcholine + H2O => a phosphatidate + choline + H+ (EC 3.1.4.4)
   enzyme: phosphatidylcholine cholineesterase, encoded by HORVU.MOREX.r3.5HG0501380, HORVU.MOREX.r3.7HG0742770, HORVU.MOREX.r3.4HG0413350, HORVU.MOREX.r3.6HG0549950, HORVU.MOREX.r3.1HG0026950, HORVU.MOREX.r3.1HG0079910, HORVU.MOREX.r3.4HG0419030, HORVU.MOREX.r3.4HG0419100, HORVU.MOREX.r3.4HG0419150, HORVU.MOREX.r3.4HG0419340, HORVU.MOREX.r3.1HG0083580, HORVU.MOREX.r3.1HG0083620, HORVU.MOREX.r3.1HG0051670, HORVU.MOREX.r3.1HG0061100, HORVU.MOREX.r3.7HG0719720, HORVU.MOREX.r3.3HG0241720, HORVU.MOREX.r3.5HG0478570, HORVU.MOREX.r3.5HG0483010

Genes (88): HORVU.MOREX.r3.1HG0015110, HORVU.MOREX.r3.1HG0015130, HORVU.MOREX.r3.5HG0450240, HORVU.MOREX.r3.6HG0620180, HORVU.MOREX.r3.5HG0466320, HORVU.MOREX.r3.2HG0107960, HORVU.MOREX.r3.4HG0385050, HORVU.MOREX.r3.5HG0527960, HORVU.MOREX.r3.7HG0752530, HORVU.MOREX.r3.3HG0322080, HORVU.MOREX.r3.1HG0085590, HORVU.MOREX.r3.3HG0232030, HORVU.MOREX.r3.3HG0276120, HORVU.MOREX.r3.3HG0276130, HORVU.MOREX.r3.3HG0276230, HORVU.MOREX.r3.2HG0118060, HORVU.MOREX.r3.3HG0284220, HORVU.MOREX.r3.5HG0495600, HORVU.MOREX.r3.3HG0299110, HORVU.MOREX.r3.3HG0306050, HORVU.MOREX.r3.2HG0140060, HORVU.MOREX.r3.3HG0314780, HORVU.MOREX.r3.1HG0075610, HORVU.MOREX.r3.3HG0323260, HORVU.MOREX.r3.3HG0323270, HORVU.MOREX.r3.1HG0089140, HORVU.MOREX.r3.5HG0427650, HORVU.MOREX.r3.1HG0059850, HORVU.MOREX.r3.1HG0090850, HORVU.MOREX.r3.1HG0062630, HORVU.MOREX.r3.1HG0090920, HORVU.MOREX.r3.6HG0599410, HORVU.MOREX.r3.1HG0064740, HORVU.MOREX.r3.1HG0067090, HORVU.MOREX.r3.7HG0705980, HORVU.MOREX.r3.2HG0190630, HORVU.MOREX.r3.4HG0364120, HORVU.MOREX.r3.5HG0481030, HORVU.MOREX.r3.2HG0114390, HORVU.MOREX.r3.4HG0390450, HORVU.MOREX.r3.4HG0391160, HORVU.MOREX.r3.2HG0117210, HORVU.MOREX.r3.7HG0734450, HORVU.MOREX.r3.7HG0735700, HORVU.MOREX.r3.2HG0122900, HORVU.MOREX.r3.4HG0403360, HORVU.MOREX.r3.4HG0403430, HORVU.MOREX.r3.5HG0508610, HORVU.MOREX.r3.7HG0742240, HORVU.MOREX.r3.7HG0742320, HORVU.MOREX.r3.2HG0131970, HORVU.MOREX.r3.1HG0006630, HORVU.MOREX.r3.5HG0532190, HORVU.MOREX.r3.5HG0532200, HORVU.MOREX.r3.7HG0664780, HORVU.MOREX.r3.1HG0012620, HORVU.MOREX.r3.6HG0540010, HORVU.MOREX.r3.1HG0017700, HORVU.MOREX.r3.4HG0336570, HORVU.MOREX.r3.5HG0429900, HORVU.MOREX.r3.4HG0339600, HORVU.MOREX.r3.1HG0070440, HORVU.MOREX.r3.7HG0749900, HORVU.MOREX.r3.2HG0197870, HORVU.MOREX.r3.4HG0348530, HORVU.MOREX.r3.2HG0211620, HORVU.MOREX.r3.3HG0222550, HORVU.MOREX.r3.3HG0222590, HORVU.MOREX.r3.7HG0639740, HORVU.MOREX.r3.3HG0223940, HORVU.MOREX.r3.5HG0501380, HORVU.MOREX.r3.7HG0742770, HORVU.MOREX.r3.4HG0413350, HORVU.MOREX.r3.6HG0549950, HORVU.MOREX.r3.1HG0026950, HORVU.MOREX.r3.1HG0079910, HORVU.MOREX.r3.4HG0419030, HORVU.MOREX.r3.4HG0419100, HORVU.MOREX.r3.4HG0419150, HORVU.MOREX.r3.4HG0419340, HORVU.MOREX.r3.1HG0083580, HORVU.MOREX.r3.1HG0083620, HORVU.MOREX.r3.1HG0051670, HORVU.MOREX.r3.1HG0061100, HORVU.MOREX.r3.7HG0719720, HORVU.MOREX.r3.3HG0241720, HORVU.MOREX.r3.5HG0478570, HORVU.MOREX.r3.5HG0483010

This is the pathway phospholipases

Identifier: LIPASYN-PWY
Synonyms: phospholipase pathway
Pathway class: Fatty Acid and Lipid Degradation; Metabolic Clusters
Evidence in the reference record: computational

Summary (from the reference record of this pathway):
Phospholipases hydrolyze phospholipids, and are ubiquitous in all organisms. In plants, at least four types of phospholipases have been reported including phospholipase A1 (PLA1), phospholipase A2 (PLA2), phospholipase C (PLC), and phospholipase D (PLD). PLAs are directly implicated in the removal of unusual fatty acids from phospholipids for their integration into triacylglycerol. PLAs are also involved in plant signal transduction, such as responding to auxin stimulation of growth, pathogen and elicitor (reviewed in[PMID 15130548]). PLCs hydrolyze phosphotidylinositol 4,5-bisphosphate (PIP2) to inositol 1,4,5-triphosphate and diacylglycerol, and are thus important in secondary messenger pathways[PMID 11377433]. Broad physiological activities have been postulated for PLDs, including plant responses to abscisic acid, ethylene, wounding, pathogen elicitation, seed germination, water loss, and nodulation[PMID 11706190]. PLA1 and PLA2 specifically hydrolyze the sn-1 and sn-2 acyl ester bond of phospholipids, respectively. In addition to PLA, phospholipase B (PLB) sequentially removes both sn-1 and sn-2 acyl groups of phospholipids.
